Organism: Zea mays Oh7B
Source: MaizeGDB_E2P2_Oh7B E2P2 pathway table (computationally predicted pathway/genome database)

Reaction steps:
1. 2 ATP + hydrogen carbonate + ammonium => 2 ADP + phosphate + carbamoyl phosphate + 2 H+ (EC 6.3.4.16)
   no enzyme is linked to this step in the database
2. L-ornithine + carbamoyl phosphate <=> H+ + L-citrulline + phosphate (EC 2.1.3.3)
   enzyme: ornithine carbamoyltransferase, encoded by Zm00038ab128880, Zm00038ab190980, Zm00038ab256910, Zm00038ab260290, Zm00038ab287550, Zm00038ab420120, Zm00038ab429620
   follows step 5
3. L-aspartate + L-citrulline + ATP => H+ + L-arginino-succinate + diphosphate + AMP (EC 6.3.4.5)
   enzyme: argininosuccinate synthase, encoded by Zm00038ab387300
4. L-arginino-succinate => L-arginine + fumarate (EC 4.3.2.1)
   enzyme: argininosuccinate lyase, encoded by Zm00038ab413150
5. H2O + L-arginine => urea + L-ornithine (EC 3.5.3.1)
   enzyme: arginase, encoded by Zm00038ab429130

Genes (10): Zm00038ab128880, Zm00038ab190980, Zm00038ab256910, Zm00038ab260290, Zm00038ab287550, Zm00038ab420120, Zm00038ab429620, Zm00038ab387300, Zm00038ab413150, Zm00038ab429130

The pathway described above is: urea cycle

Identifier: PWY-4984
Synonyms: Krebs ornithine cycle; Krebs-Henseleit cycle
Pathway class: Nitrogen Compound Metabolism
Evidence in the reference record: computational

Summary (from the reference record of this pathway):
General background: L-arginine is an essential protein amino acid which is involved in a variety of vital cellular and developmental functions and is metabolized in several pathways, e.g. in the urea cycle (this pathway). Arginine contributes to the biosynthesis of polyamines (compare superpathway of polyamine biosynthesis), represents a storage and transport form of nitrogen and is a precursor for the formation of the signaling molecule nitric oxide (NO) (see citrulline-nitric oxide cycle) [PMID 13958361]. It has been shown that in plants arginine embodies the highest amount of free amino acid nitrogen which can reach up to 50% in developing seedlings [PMID 16666818]. In this cycle urea is formed from two amino groups stemming from arginine and ammonia. In comparison to ammonia urea is a rather nontoxic compound and may serve as storage compound for recyclable nitrogen. About the pathway: Most but not all enzymes involved in the urea cycle have been characterized in plants. While information about argininosuccinate synthase and carbamoyl phosphate synthase (ammonia) remains sparse the three residual enzymes, ornithine carbamoyltransferase, argininosuccinate lyase and arginase have been distinguished in Arabidopsis thaliana. The cDNA encoding for ornithine carbamoyltransferase (OTC) catalyzing the formation of citrulline has been identified from a T-DNA-tagged mutant [PMID 10561504] and the argininosuccinate lyase, the enzyme that reversibly converts argininosuccinate to arginine and fumarate has been partially purified from Arabidopsis [PMID 17651442]. The last step in the pathway the hydrolyzation of arginine to form ornithine under the liberation of urea is catalyzed by arginase. The enzymatic activity has bee confirmed by functional complementation of an arginase-deficient yeast mutant [PMID 7770544]. Arginase has been localized to mitochondria in soybean [PMID 10787060] which is also expected to be the case for other plants. Therefore arginine must enter the mitochondrion for further metabolization (e.g. arginase), and the resulting ornithine is exported from this organelle indicating the existence of amino acid transporters involved in the pathway. Recently mitochondrial transporters specific for arginine have been found and characterized in Arabidopsis supporting the current view of the pathway [PMID 16730327].
